Pathway: Fatty acid degradation - Limnospira indica
KEGG pathway lix00071
Organism: Limnospira indica (Prokaryotes > Bacteria > Cyanobacteriota > Limnospira)
Genes are placed on KEGG's reference pathway by orthology. The organism may not use every step.
Only part of this genome's gene assignments is listed here.
Class: Metabolism > Lipid metabolism

Reactions:
* Primary alcohol <=> Aldehyde. Primary alcohol + NAD+ <=> Aldehyde + NADH + H+ (R00623, EC 1.1.1.1). Catalysed by acetaldehyde dehydrogenase / alcohol dehydrogenase: adhE (H2674_12425), adhE (H2674_22395).
* Aldehyde <=> Fatty acid. Aldehyde + NAD+ + H2O <=> Fatty acid + NADH + H+ (R00631, EC 1.2.1.3). Catalysed by aldehyde dehydrogenase (NAD+): H2674_25505.
